Lipopolysaccharide Biosynthesis / Recycling in Catenovulum agarivorans YM01
Subsystem of EMBL GEMs Catenovulum agarivorans YM01, a genome-scale metabolic model of Catenovulum agarivorans YM01. It holds 20 reactions and 20 genes.
The model file names no subsystems; reactions are grouped by the subsystem or pathway that their identifiers have in BiGG, VMH, KEGG or MetaCyc, so a group may be only a fragment of its pathway.

- ATP [cytosol] + H2O [cytosol] + KDO(2)-lipid IV(A) [periplasm] → ADP [cytosol] + H+ [cytosol] + Phosphate [cytosol] + KDO(2)-lipid IV(A) [extracellular space]. KDO(2)-lipid IV A transport via ABC system (periplasm to extracellular), encoded by WP_016954489.1 and WP_016954490.1 and WP_016954491.1 and WP_016955560.1 and WP_016955561.1.
- D-Arabinose 5-phosphate + H2O + Phosphoenolpyruvate → 3-Deoxy-D-manno-octulosonate 8-phosphate + Phosphate in the cytosol. 3-deoxy -D-manno-octulosonic -acid 8-phosphate synthase (EC 2.5.1.55), encoded by WP_016955661.1.
- H2O + 3-Deoxy-D-manno-octulosonate 8-phosphate → 3-Deoxy-D-manno-2-octulosonate + Phosphate in the cytosol. 3-deoxy-manno-octulosonate-8-phosphatase (EC 3.1.3.45), encoded by WP_016954488.1.
- CTP + 3-Deoxy-D-manno-2-octulosonate → CMP-3-deoxy-D-manno-octulosonate + Diphosphate in the cytosol. 3-deoxy-manno-octulosonate cytidylyltransferase (EC 2.7.7.38), encoded by WP_016954881.1.
- CMP-3-deoxy-D-manno-octulosonate + 2,3,2'3'-Tetrakis(beta-hydroxymyristoyl)-D-glucosaminyl-1,6-beta-D-glucosamine 1,4'-bisphosphate → CMP + H+ + KDO-lipid IV(A) in the cytosol. 3-deoxy-D-manno-octulosonic acid transferase (EC 2.4.99.12), encoded by WP_016957093.1.
- CMP-3-deoxy-D-manno-octulosonate + KDO-lipid IV(A) → CMP + H+ + KDO(2)-lipid IV(A) in the cytosol. 3-deoxy-D-manno-octulosonic acid transferase (EC 2.4.99.13), encoded by WP_016957093.1.
- Dodecanoyl-ACP (n-C12:0ACP) + KDO(2)-lipid IV(A) → Acyl carrier protein + KDO(2)-lipid IV(A) with laurate in the cytosol. Endotoxin Synthesis (lauroyl transferase) (EC 2.3.1.241), encoded by WP_016957187.1.
- (R)-3-Hydroxytetradecanoyl-[acyl-carrier protein] + UDP-N-acetyl-D-glucosamine ⇌ Acyl carrier protein + UDP-3-O-(3-hydroxytetradecanoyl)-N-acetylglucosamine in the cytosol. UDP-N-acetylglucosamine acyltransferase (EC 2.3.1.129), encoded by WP_016955865.1 or (WP_016955865.1 and WP_016956845.1).
- H2O + UDP-3-O-(3-hydroxytetradecanoyl)-N-acetylglucosamine → Acetate + UDP-3-O-(3-hydroxytetradecanoyl)-D-glucosamine in the cytosol. UDP-3-O-acetylglucosamine deacetylase (EC 3.5.1.108), encoded by WP_016957117.1.
- (R)-3-Hydroxytetradecanoyl-[acyl-carrier protein] + UDP-3-O-(3-hydroxytetradecanoyl)-D-glucosamine → Acyl carrier protein + H+ + UDP-2,3-bis(3-hydroxytetradecanoyl)glucosamine in the cytosol. UDP-3-O-(3-hydroxymyristoyl)glucosamine acyltransferase (EC 2.3.1.191), encoded by WP_016955863.1.
- 2,3-Bis(3-hydroxytetradecanoyl)-beta-D-glucosaminyl 1-phosphate + UDP-2,3-bis(3-hydroxytetradecanoyl)glucosamine → H+ + Lipid A Disaccharide + UDP in the cytosol. Lipid A disaccaride synthase (EC 2.4.1.182), encoded by WP_016955866.1.
- ATP + Lipid A Disaccharide → ADP + H+ + 2,3,2'3'-Tetrakis(beta-hydroxymyristoyl)-D-glucosaminyl-1,6-beta-D-glucosamine 1,4'-bisphosphate in the cytosol. Tetraacyldisaccharide 4'kinase (EC 2.7.1.130), encoded by WP_016954879.1.
- H2O + UDP-2,3-bis(3-hydroxytetradecanoyl)glucosamine → 2 H+ + 2,3-Bis(3-hydroxytetradecanoyl)-beta-D-glucosaminyl 1-phosphate + UMP in the cytosol. UDP-sugar hydrolase (EC 3.6.1.54), encoded by WP_016956313.1 or WP_016957213.1.
- KDO(2)-lipid IV(A) with laurate + Myristoyl-ACP (n-C14:0ACP) → Acyl carrier protein + KDO(2)-lipid (A) in the cytosol. Endotoxin Synthesis (myristoyl transferase) (EC 2.3.1.243), no gene assigned.
- ATP [cytosol] + H2O [cytosol] + KDO(2)-lipid (A) [cytosol] → ADP [cytosol] + H+ [cytosol] + Phosphate [cytosol] + KDO(2)-lipid (A) [periplasm]. Lipid A transport via ABC system (periplasm), encoded by WP_016954151.1 or WP_016954878.1.
- ATP [cytosol] + H2O [cytosol] + KDO(2)-lipid (A) [periplasm] → ADP [cytosol] + H+ [cytosol] + Phosphate [cytosol] + KDO(2)-lipid (A) [extracellular space]. Lipid A transport via ABC system (periplasm to extracellular), encoded by WP_016954489.1 and WP_016954490.1 and WP_016954491.1 and WP_016955560.1 and WP_016955561.1.
- Cis-hexadec-9-enoyl-[acyl-carrier protein] (n-C16:1) + KDO(2)-lipid IV(A) → Acyl carrier protein + KDO(2)-lipid IV(A) with palmitoleoyl in the cytosol. Endotoxin Synthesis (palmitoleoyl ACP), encoded by WP_016957187.1.
- KDO(2)-lipid IV(A) with palmitoleoyl + Myristoyl-ACP (n-C14:0ACP) → Acyl carrier protein + Cold adapted KDO(2)-lipid (A) in the cytosol. Endotoxin Synthesis (myristoyl transferase), no gene assigned.
- ATP [cytosol] + H2O [cytosol] + Cold adapted KDO(2)-lipid (A) [cytosol] → ADP [cytosol] + H+ [cytosol] + Phosphate [cytosol] + Cold adapted KDO(2)-lipid (A) [periplasm]. Lipid (cold) A transport via ABC system (periplasm), encoded by WP_016954878.1.
- ATP [cytosol] + H2O [cytosol] + Cold adapted KDO(2)-lipid (A) [periplasm] → ADP [cytosol] + H+ [cytosol] + Phosphate [cytosol] + Cold adapted KDO(2)-lipid (A) [extracellular space]. Cold lipid A transport via ABC system (periplasm to extracellular), encoded by WP_016954489.1 and WP_016954490.1 and WP_016954491.1 and WP_016955560.1 and WP_016955561.1.

Genes: WP_016954489.1, WP_016954490.1, WP_016954491.1, WP_016955560.1, WP_016955561.1, WP_016957187.1, WP_016954881.1, WP_016954488.1, WP_016955661.1, WP_016954151.1, WP_016954878.1, WP_016955866.1, WP_016957093.1, WP_016954879.1, WP_016955863.1, WP_016955865.1, WP_016956845.1, WP_016957117.1, WP_016956313.1, WP_016957213.1